# Predicted complex KIAA1549-ZNF365
Organism: Homo sapiens
Complex Portal accession: CPX-12649

Components:
- ZNF365 (Protein ZNF365, UniProt Q70YC5)
- KIAA1549 (UPF0606 protein KIAA1549, UniProt Q9HCM3)

hu.MAP: huMAP3_05703.1
Evidence: machine learning method evidence used in automatic assertion (ECO:0008004)